Riboflavin biosynthesis in Aquirufa nivalisilvae

Class: Cofactor biosynthesis. Proteins placed by automatic annotation (unreviewed entries).

Sub-pathway: 2-hydroxy-3-oxobutyl phosphate from D-ribulose 5-phosphate
Step 1 of 1: 3,4-dihydroxy-2-butanone-4-phosphate synthase (EC 4.1.99.12); GTP cyclohydrolase II (EC 3.5.4.25). Genes: ribBA (HME7025_00881, A0A2S2DTM5)
  D-ribulose 5-phosphate = (2S)-2-hydroxy-3-oxobutyl phosphate + formate + H(+) [RHEA:18457]
  GTP + 4 H2O = 2,5-diamino-6-hydroxy-4-(5-phosphoribosylamino)-pyrimidine + formate + 2 phosphate + 3 H(+) [RHEA:23704]

Sub-pathway: 5-amino-6-(D-ribitylamino)uracil from GTP
Step 2 of 4: diaminohydroxyphosphoribosylaminopyrimidine deaminase (EC 3.5.4.26); 5-amino-6-(5-phosphoribosylamino)uracil reductase (EC 1.1.1.193). Genes: ribD (HME7025_02391, A0A2S2DY53)
  2,5-diamino-6-hydroxy-4-(5-phosphoribosylamino)-pyrimidine + H2O + H(+) = 5-amino-6-(5-phospho-D-ribosylamino)uracil + NH4(+) [RHEA:21868]
  5-amino-6-(5-phospho-D-ribitylamino)uracil + NADP(+) = 5-amino-6-(5-phospho-D-ribosylamino)uracil + NADPH + H(+) [RHEA:17845]

Sub-pathway: riboflavin from 2-hydroxy-3-oxobutyl phosphate and 5-amino-6-(D-ribitylamino)uracil
Step 1 of 2: 6,7-dimethyl-8-ribityllumazine synthase (EC 2.5.1.78). Genes: ribH (HME7025_02246, A0A2S2DXM4)
  (2S)-2-hydroxy-3-oxobutyl phosphate + 5-amino-6-(D-ribitylamino)uracil = 6,7-dimethyl-8-(1-D-ribityl)lumazine + phosphate + 2 H2O + H(+) [RHEA:26152]
